A KEGG organism pathway
Organism: Rhodococcus gordoniae (Prokaryotes > Bacteria > Actinomycetota > Rhodococcus)
Derived from the reference map by orthology, which does not show that the pathway is active here.

## Genes
nth (NMQ04_01950): endonuclease III [K10773; EC 3.2.2.-, 4.2.99.18]
NMQ04_08235: uracil-DNA glycosylase [K03648; EC 3.2.2.27]
NMQ04_02310: A/G-specific adenine glycosylase [K03575; EC 3.2.2.31]
NMQ04_11700: DNA-3-methyladenine glycosylase [K03652; EC 3.2.2.21]
NMQ04_04495: Fpg/Nei family DNA glycosylase [K10563; EC 3.2.2.23, 4.2.99.18]
mutM (NMQ04_08295): bifunctional DNA-formamidopyrimidine glycosylase/DNA-(apurinic or apyrimidinic site) lyase [K10563; EC 3.2.2.23, 4.2.99.18]
NMQ04_07975: Fpg/Nei family DNA glycosylase [K05522; EC 3.2.2.-, 4.2.99.18]
NMQ04_14685: Fpg/Nei family DNA glycosylase [K05522; EC 3.2.2.-, 4.2.99.18]
NMQ04_19275: 3-methyladenine DNA glycosylase 2 [K01247; EC 3.2.2.21]
NMQ04_05920: DNA-3-methyladenine glycosylase I [K01246; EC 3.2.2.20]
mug (NMQ04_05740): G/U mismatch-specific DNA glycosylase [K03649; EC 3.2.2.28]
NMQ04_00535: UdgX family uracil-DNA binding protein [K21929; EC 3.2.2.27]
NMQ04_05820: uracil-DNA glycosylase [K21929; EC 3.2.2.27]
NMQ04_14835: exodeoxyribonuclease III [K01142; EC 3.1.11.2]
NMQ04_14950: exodeoxyribonuclease III [K01142; EC 3.1.11.2]
NMQ04_16785: exodeoxyribonuclease III [K01142; EC 3.1.11.2]
NMQ04_06265: deoxyribonuclease IV [K01151; EC 3.1.21.2]
polA (NMQ04_11930): DNA polymerase I [K02335; EC 2.7.7.7]
ligA (NMQ04_13695): NAD-dependent DNA ligase LigA [K01972; EC 6.5.1.2]

This pathway is Base excision repair - Rhodococcus gordoniae.
KEGG pathway rgor03410
Class: Genetic Information Processing > Replication and repair
